Pathway: alpha-Linolenic acid metabolism - Hordeum vulgare subsp. vulgare (domesticated barley)
KEGG pathway hvg00592
Organism: Hordeum vulgare subsp. vulgare (domesticated barley) (Eukaryotes > Plants > Monocots > Grass family)
Genes are placed on KEGG's reference pathway by orthology. The organism may not use every step.
Class: Metabolism > Lipid metabolism

Jasmonic acid biosynthesis (module M00113, complete in this genome)
Step 1: (9Z,12Z,15Z)-Octadecatrienoic acid => 13(S)-HPOT. (9Z,12Z,15Z)-Octadecatrienoic acid + Oxygen <=> 13(S)-HPOT (R07869, EC 1.13.11.12). Catalysed by lipoxygenase: 123395664, 123401613, 123406258, 123410068, 123412610, 123426843, 123438693, 123449608.
Step 2: 13(S)-HPOT => (9Z,15Z)-(13S)-12,13-Epoxyoctadeca-9,11,15-trienoic acid. 13(S)-HPOT <=> (9Z,15Z)-(13S)-12,13-Epoxyoctadeca-9,11,15-trienoic acid + H2O (R07863, EC 4.2.1.92). Catalysed by hydroperoxide dehydratase: 123401402, 123449256, 123449257, 123452395.
Step 3: (9Z,15Z)-(13S)-12,13-Epoxyoctadeca-9,11,15-trienoic acid <=> (9S,13S,15Z)-12-Oxophyto-10,15-dienoate (R03402, EC 5.3.99.6). Catalysed by allene oxide cyclase: 123403633.
Step 4: (9S,13S,15Z)-12-Oxophyto-10,15-dienoate => (9S,13S,15Z)-12-Oxo-10,11-dihydrophyto-15-enoate. (9S,13S,15Z)-12-Oxo-10,11-dihydrophyto-15-enoate + NADP+ <=> (9S,13S,15Z)-12-Oxophyto-10,15-dienoate + NADPH + H+ (R03401, EC 1.3.1.42). Catalysed by 12-oxophytodienoic acid reductase: 123403749, 123403765, 123409069, 123409266, 123409689, 123409903, 123410697, 123410978, 123411669, 123424370, 123426302, 123426804, 123430318, 123447442.
Step 5: (9S,13S,15Z)-12-Oxo-10,11-dihydrophyto-15-enoate => OPC8-CoA. ATP + (9S,13S,15Z)-12-Oxo-10,11-dihydrophyto-15-enoate + CoA <=> AMP + Diphosphate + OPC8-CoA (R07887, EC 6.2.1.-). Catalysed by OPC-8:0 CoA ligase 1: 123449771.
Step 6: OPC8-CoA => trans-2-Enoyl-OPC8-CoA. OPC8-CoA + FAD <=> trans-2-Enoyl-OPC8-CoA + FADH2 (R07888, EC 1.3.3.6). Catalysed by acyl-CoA oxidase: 123407389, 123413442, 123413492, 123413639, 123426429.
Step 7: trans-2-Enoyl-OPC8-CoA => 3-Oxo-OPC8-CoA. 3-Hydroxy-OPC8-CoA <=> trans-2-Enoyl-OPC8-CoA + H2O (R07889, EC 4.2.1.17). Catalysed by enoyl-CoA hydratase/3-hydroxyacyl-CoA dehydrogenase: 123406086, 123425904, 123440682, 123442709, 123442775. Alternatively: 3-Hydroxy-OPC8-CoA + NAD+ <=> 3-Oxo-OPC8-CoA + NADH + H+ (R07890, EC 1.1.1.211, 1.1.1.35). Catalysed by enoyl-CoA hydratase/3-hydroxyacyl-CoA dehydrogenase: 123406086, 123425904, 123440682, 123442709, 123442775.
Step 8: 3-Oxo-OPC8-CoA => OPC6-CoA. OPC6-CoA + Acetyl-CoA <=> CoA + 3-Oxo-OPC8-CoA (R07891, EC 2.3.1.16). Catalysed by acetyl-CoA acyltransferase 1: 123403187, 123430174.
Step 9: OPC6-CoA => trans-2-Enoyl-OPC6-CoA. OPC6-CoA + FAD <=> trans-2-Enoyl-OPC6-CoA + FADH2 (R07892, EC 1.3.3.6). Catalysed by acyl-CoA oxidase: 123407389, 123413442, 123413492, 123413639, 123426429.
Step 10: trans-2-Enoyl-OPC6-CoA => 3-Oxo-OPC6-CoA. 3-Hydroxy-OPC6-CoA <=> trans-2-Enoyl-OPC6-CoA + H2O (R07893, EC 4.2.1.17). Catalysed by enoyl-CoA hydratase/3-hydroxyacyl-CoA dehydrogenase: 123406086, 123425904, 123440682, 123442709, 123442775. Alternatively: 3-Hydroxy-OPC6-CoA + NAD+ <=> 3-Oxo-OPC6-CoA + NADH + H+ (R07894, EC 1.1.1.211, 1.1.1.35). Catalysed by enoyl-CoA hydratase/3-hydroxyacyl-CoA dehydrogenase: 123406086, 123425904, 123440682, 123442709, 123442775.
Step 11: 3-Oxo-OPC6-CoA => OPC4-CoA. OPC4-CoA + Acetyl-CoA <=> CoA + 3-Oxo-OPC6-CoA (R07895, EC 2.3.1.16). Catalysed by acetyl-CoA acyltransferase 1: 123403187, 123430174.
Step 12: OPC4-CoA => trans-2-Enoyl-OPC4-CoA. OPC4-CoA + FAD <=> trans-2-Enoyl-OPC4-CoA + FADH2 (R07896, EC 1.3.3.6). Catalysed by acyl-CoA oxidase: 123407389, 123413442, 123413492, 123413639, 123426429.
Step 13: trans-2-Enoyl-OPC4-CoA => 3-Oxo-OPC4-CoA. 3-Hydroxy-OPC4-CoA <=> trans-2-Enoyl-OPC4-CoA + H2O (R07897, EC 4.2.1.17). Catalysed by enoyl-CoA hydratase/3-hydroxyacyl-CoA dehydrogenase: 123406086, 123425904, 123440682, 123442709, 123442775. Alternatively: 3-Hydroxy-OPC4-CoA + NAD+ <=> 3-Oxo-OPC4-CoA + NADH + H+ (R07898, EC 1.1.1.211, 1.1.1.35). Catalysed by enoyl-CoA hydratase/3-hydroxyacyl-CoA dehydrogenase: 123406086, 123425904, 123440682, 123442709, 123442775.
Step 14: 3-Oxo-OPC4-CoA => (+)-7-Isojasmonic acid CoA. (+)-7-Isojasmonic acid CoA + Acetyl-CoA <=> CoA + 3-Oxo-OPC4-CoA (R07899, EC 2.3.1.16). Catalysed by acetyl-CoA acyltransferase 1: 123403187, 123430174.
Step 15: (+)-7-Isojasmonic acid CoA => (+)-7-Isojasmonic acid. Reaction R07902. No gene is listed for this step.

Further reactions
* (9Z,12Z,15Z)-Octadecatrienoic acid => 9(S)-HPOT. (9Z,12Z,15Z)-Octadecatrienoic acid + Oxygen <=> 9(S)-HPOT (R07864, EC 1.13.11.12). Catalysed by lipoxygenase: 123395664, 123401613, 123406258, 123410068, 123412610, 123426843, 123438693, 123449608.
* 9(S)-HPOT => 9,10-EOT. 9(S)-HPOT <=> 9,10-EOT + H2O (R07865, EC 4.2.1.92). Catalysed by hydroperoxide dehydratase: 123401402, 123449256, 123449257, 123452395.
* 9(S)-HPOT => 3,6-Nonadienal + 9-Oxononanoic acid. 9(S)-HPOT <=> 9-Oxononanoic acid + 3,6-Nonadienal (R07868). Catalysed by hydroperoxide lyase: 123402023.
* (9Z,12Z,15Z)-Octadecatrienoic acid => 2(R)-HPOT. (9Z,12Z,15Z)-Octadecatrienoic acid + Oxygen <=> 2(R)-HPOT (R12775, EC 1.13.11.92). Catalysed by fatty acid alpha-dioxygenase: 123408826, 123412509.
* 13(S)-HPOT => 3-Hexenal + 12-Oxo-9(Z)-dodecenoic acid. 13(S)-HPOT <=> 12-Oxo-9(Z)-dodecenoic acid + 3-Hexenal (R07870). Catalysed by hydroperoxide lyase: 123402023.
* 3-Hexenal => 3-Hexenol. 3-Hexenal + NADH + H+ <=> 3-Hexenol + NAD+ (R10783, EC 1.1.1.1). Catalysed by alcohol dehydrogenase class-P: 123396696, 123418054, 123424813, 123441600, 123447885, 123447886, 123447887.
* 9-Hydroxy-12-oxo-10(E),15(Z)-octadecadienoic acid => 9-Hydroxy-12-oxo-15(Z)-octadecenoic acid. 9-Hydroxy-12-oxo-10(E),15(Z)-octadecadienoic acid + NADPH + H+ <=> 9-Hydroxy-12-oxo-15(Z)-octadecenoic acid + NADP+ (R12141, EC 1.3.1.-). Catalysed by chloroplastic oxoene reductase: 123398964, 123399690, 123426481, 123430187, 123430188.
* Phosphatidylcholine => (9Z,12Z,15Z)-Octadecatrienoic acid. Phosphatidylcholine + H2O <=> 1-Acyl-sn-glycero-3-phosphocholine + (9Z,12Z,15Z)-Octadecatrienoic acid (R07859, EC 3.1.1.4). Catalysed by secretory phospholipase A2: 123447382; TAG lipase / steryl ester hydrolase / phospholipase A2 / LPA acyltransferase: 123405177, 123444474, 123452930.
* Phosphatidylcholine => (9Z,12Z,15Z)-Octadecatrienoic acid. Phosphatidylcholine + H2O <=> 2-Acyl-sn-glycero-3-phosphocholine + (9Z,12Z,15Z)-Octadecatrienoic acid (R07860, EC 3.1.1.32). Catalysed by phospholipase A1: 123399862, 123427601.

Compounds on the reference map, across all species
Phosphatidylcholine; (9S,13S,15Z)-12-Oxophyto-10,15-dienoate; (9Z,15Z)-(13S)-12,13-Epoxyoctadeca-9,11,15-trienoic acid; (9S,13S,15Z)-12-Oxo-10,11-dihydrophyto-15-enoate; 13(S)-HPOT; (9Z,12Z,15Z)-Octadecatrienoic acid; (-)-Jasmonic acid; 3-Hexenol; Methyl jasmonate; Stearidonic acid; Traumatic acid; Traumatin; 3-Hexenal; 12-Oxo-9(Z)-dodecenoic acid; 13(S)-HOT; (+)-7-Isojasmonic acid; (+)-7-Isomethyljasmonate; Etherolenic acid; Colnelenic acid; 9(S)-HPOT; 9-Oxononanoic acid; 3,6-Nonadienal; 9,10-EOT; 10-OPDA; 9(S)-HOT; OPC8-CoA; trans-2-Enoyl-OPC8-CoA; 3-Oxo-OPC8-CoA; OPC6-CoA; trans-2-Enoyl-OPC6-CoA; 3-Oxo-OPC6-CoA; OPC4-CoA; trans-2-Enoyl-OPC4-CoA; 3-Oxo-OPC4-CoA; (+)-7-Isojasmonic acid CoA; 2(R)-HPOT; 2(R)-HOT; Heptadecatrienal; Norlinolenic acid; Volicitin; 17-Hydroxylinolenic acid; (3Z)-Hex-3-en-1-yl acetate; 9-Hydroxy-12-oxo-10(E),15(Z)-octadecadienoic acid; 9-Hydroxy-12-oxo-15(Z)-octadecenoic acid

Modules complete in this genome
* Jasmonic acid biosynthesis (M00113)
